Organism: Sphagnum fallax
Source: SfallaxCyc enzyme list, placed on PMN pathways by enzyme name (computationally predicted pathway/genome database)

Reaction steps:
1. L-serine <=> D-serine (EC 5.1.1.10, 5.1.1.18)
   enzyme: serine racemase, encoded by Sphfalx15G006000

Genes (1): Sphfalx15G006000

Pathway name: serine racemization

Identifier: PWY-8140
Pathway class: Other Amino Acid Biosynthesis
Evidence in the reference record: experimental
